O-Antigen repeat unit biosynthesis - Staphylococcus saprophyticus
KEGG pathway ssp00542
Organism: Staphylococcus saprophyticus (Prokaryotes > Bacteria > Bacilli > Staphylococcus)
Genes are placed on KEGG's reference pathway by orthology. The organism may not use every step.
Class: Metabolism > Glycan biosynthesis and metabolism

O-antigen is a repetitive glycan polymer synthesized as the most variable part in the lipopolysaccharide (LPS) biosynthesis (map00541). Structural diversity of O-antigen repeat units results from genetic diversity as summarized here for completely sequenced Escherichia coli genomes, many of which are for pathogenic strains.

## Genes
* SSP1969: putative glycosyl transferase [K02851; EC 2.7.8.33, 2.7.8.35]
